Serine biosynthesis in Clostridium ultunense Esp

Genome GCF_900120235.1 (Tissierellia); 3 of 4 orthologous groups present.

- SerA, Phosphoglycerate dehydrogenase (COG0111; EC 1.1.1.95): CUESP1_RS14495 (WP_005582570.1, 313 aa)
  (2R)-3-phosphoglycerate + NAD(+) = 3-phosphooxypyruvate + NADH + H(+)
- SerB, Phosphoserine phosphatase (COG0560; EC 3.1.3.3): CUESP1_RS01875 (WP_005582351.1, 241 aa)
  (1) O-phospho-L-serine + H2O = L-serine + phosphate. (2) O-phospho-D-serine + H2O = D-serine + phosphate
- GlyA, Glycine/serine hydroxymethyltransferase (COG0112; EC 2.1.2.1): CUESP1_RS04795 (WP_005582817.1, 415 aa), CUESP1_RS07185 (WP_005586111.1, 410 aa)
  (6R)-5,10-methylene-5,6,7,8-tetrahydrofolate + glycine + H2O = (6S)-5,6,7,8-tetrahydrofolate + L-serine
Not found in this genome: SerC (COG1932)
